A KEGG organism pathway
Organism: Burkholderia anthina (Prokaryotes > Bacteria > Betaproteobacteria > Burkholderia)
Derived from the reference map by orthology, which does not show that the pathway is active here.
Only part of this genome's gene assignments is listed here.

Reaction sequence 1 (genes listed for only part of it)
Step 1: 5-Phospho-alpha-D-ribose 1-diphosphate <=> 1-(5-Phospho-D-ribosyl)-ATP. 1-(5-Phospho-D-ribosyl)-ATP + Diphosphate <=> ATP + 5-Phospho-alpha-D-ribose 1-diphosphate (R01071, EC 2.4.2.17). Catalysed by ATP phosphoribosyltransferase regulatory subunit: JFN94_09065.
Step 2: 1-(5-Phospho-D-ribosyl)-ATP => Phosphoribosyl-AMP. 1-(5-Phospho-D-ribosyl)-ATP + H2O <=> Phosphoribosyl-AMP + Diphosphate (R04035, EC 3.6.1.31). Catalysed by phosphoribosyl-ATP pyrophosphohydrolase: JFN94_01795.
Step 3: Phosphoribosyl-AMP => 5-(5-Phospho-D-ribosylaminoformimino)-1-(5-phosphoribosyl)-imidazole-4-carboxamide. Phosphoribosyl-AMP + H2O <=> 5-(5-Phospho-D-ribosylaminoformimino)-1-(5-phosphoribosyl)-imidazole-4-carboxamide (R04037, EC 3.5.4.19). Catalysed by phosphoribosyl-AMP cyclohydrolase: hisI (JFN94_01790).
Step 4: 5-(5-Phospho-D-ribosylaminoformimino)-1-(5-phosphoribosyl)-imidazole-4-carboxamide <=> N-(5'-Phospho-D-1'-ribulosylformimino)-5-amino-1-(5''-phospho-D-ribosyl)-4-imidazolecarboxamide (R04640, EC 5.3.1.16). Catalysed by phosphoribosylformimino-5-aminoimidazole carboxamide ribotide isomerase: hisA (JFN94_01780).
Step 5: N-(5'-Phospho-D-1'-ribulosylformimino)-5-amino-1-(5''-phospho-D-ribosyl)-4-imidazolecarboxamide => D-erythro-1-(Imidazol-4-yl)glycerol 3-phosphate. N-(5'-Phospho-D-1'-ribulosylformimino)-5-amino-1-(5''-phospho-D-ribosyl)-4-imidazolecarboxamide + L-Glutamine <=> D-erythro-1-(Imidazol-4-yl)glycerol 3-phosphate + 1-(5'-Phosphoribosyl)-5-amino-4-imidazolecarboxamide + L-Glutamate (R04558, EC 4.3.2.10). Catalysed by imidazole glycerol-phosphate synthase subunit HisF: hisF (JFN94_01785); imidazole glycerol-phosphate synthase subunit HisH: hisH (JFN94_01775).
Step 6: D-erythro-1-(Imidazol-4-yl)glycerol 3-phosphate => 3-(Imidazol-4-yl)-2-oxopropyl phosphate. D-erythro-1-(Imidazol-4-yl)glycerol 3-phosphate <=> 3-(Imidazol-4-yl)-2-oxopropyl phosphate + H2O (R03457, EC 4.2.1.19). Catalysed by imidazoleglycerol-phosphate dehydratase: hisB (JFN94_01765).
Step 7: 3-(Imidazol-4-yl)-2-oxopropyl phosphate <=> L-Histidinol phosphate. Reaction R03243.
Step 8: L-Histidinol phosphate => L-Histidinol. Reaction R03013.
Step 9: L-Histidinol => L-Histidinal. L-Histidinol + NAD+ <=> L-Histidinal + NADH + H+ (R03012, EC 1.1.1.23). Catalysed by histidinol dehydrogenase: hisD (JFN94_01755).
Step 10: L-Histidinal => L-Histidine. L-Histidinal + H2O + NAD+ <=> L-Histidine + NADH + H+ (R01163, EC 1.1.1.23). Catalysed by histidinol dehydrogenase: hisD.

Further reactions
  L-Histidine => Urocanate. L-Histidine <=> Urocanate + Ammonia (R01168, EC 4.3.1.3). Catalysed by histidine ammonia-lyase: hutH (JFN94_11090).
  N-Formyl-L-glutamate => L-Glutamate. N-Formyl-L-glutamate + H2O <=> Formate + L-Glutamate (R00525, EC 3.5.1.68). Catalysed by N-formylglutamate deformylase: hutG (JFN94_11060).
  L-Glutamate + L-Cysteine => gamma-L-Glutamyl-L-cysteine. ATP + L-Glutamate + L-Cysteine <=> ADP + Orthophosphate + gamma-L-Glutamyl-L-cysteine (R00894, EC 6.3.2.2). Catalysed by glutamate---cysteine ligase: gshA (JFN94_14690), JFN94_16140.
  L-Histidine => Hercynine. L-Histidine + 3 S-Adenosyl-L-methionine + H+ <=> Hercynine + 3 S-Adenosyl-L-homocysteine (R01169, EC 2.1.1.44). Catalysed by L-histidine Nalpha-methyltransferase: egtD (JFN94_00110).
  Imidazole-4-acetaldehyde => Imidazole-4-acetate. Imidazole-4-acetaldehyde + NAD+ + H2O <=> Imidazole-4-acetate + NADH + H+ (R04065, EC 1.2.1.3). Catalysed by aldehyde dehydrogenase (NAD+): JFN94_08895, JFN94_12445, JFN94_19945, JFN94_28570.

Name of this pathway: Histidine metabolism - Burkholderia anthina
KEGG pathway bann00340
Class: Metabolism > Amino acid metabolism

Modules complete in this genome
  Histidine biosynthesis, PRPP => histidine (M00026)
  Histidine degradation, histidine => N-formiminoglutamate => glutamate (M00045)
